Vesicle trafficking > post-Golgi trafficking > vesicle tethering > TRAPP-III-complex-specific components > component TRAPPC8/TRS85
Populus trichocarpa, MapMan bin assignment (PLAZA 5.0)

Identifier: 22.3.4.7.1
Parent bin: Vesicle trafficking > post-Golgi trafficking > vesicle tethering > TRAPP-III-complex-specific components

Genes assigned to this bin (1):
- LOC7469943 (uncharacterized LOC7469943)
